Isoleucine, leucine, valine biosynthesis in Tichowtungia aerotolerans S-5007

Genome GCF_009905215.1 (Other_Bacteria); 11 of 11 orthologous groups present.

- IlvA, Threonine deaminase (COG1171; EC 4.3.1.19): GT409_RS15130 (WP_160629887.1, 510 aa)
- IlvB, Acetolactate synthase large subunit (COG0028; EC 2.2.1.6): GT409_RS11300 (WP_160629187.1, 579 aa)
- IlvH, Acetolactate synthase small subunit (COG0440; EC 2.2.1.6): GT409_RS11305 (WP_160629188.1, 166 aa)
- IlvC, Ketol-acid reductoisomerase (COG0059; EC 1.1.1.86): GT409_RS00830 (WP_160626088.1, 491 aa), GT409_RS02335 (WP_160626566.1, 366 aa)
- IlvD, Dihydroxyacid dehydratase (COG0129; EC 4.2.1.9): GT409_RS01440 (WP_160626215.1, 561 aa), GT409_RS03665 (WP_160627043.1, 559 aa)
- LeuA, Isopropylmalate synthase (COG0119; EC 2.3.3.13): GT409_RS10040 (WP_269844919.1, 441 aa), GT409_RS12405 (WP_160629385.1, 560 aa), GT409_RS12520 (WP_160629407.1, 529 aa)
- LeuC, 3-isopropylmalate dehydratase large subunit (COG0065; EC 4.2.1.33): GT409_RS15615 (WP_160629980.1, 467 aa)
- LeuD, 3-isopropylmalate dehydratase small subunit (COG0066; EC 4.2.1.33): GT409_RS15610 (WP_160629979.1, 204 aa)
- IlvE, Branched-chain amino acid aminotransferase (COG0115; EC 2.6.1.42): GT409_RS01935 (WP_160626414.1, 290 aa), GT409_RS02385 (WP_160626584.1, 584 aa), GT409_RS02935 (WP_160626780.1, 326 aa)
- AspB, Alanine aminotransferase (COG0436; EC 2.6.1.2): GT409_RS03530 (WP_160626995.1, 394 aa), GT409_RS09780 (WP_160628909.1, 406 aa)
- TyrB, Aromatic amino acid transferase (COG1448; EC 2.6.1.57): GT409_RS06330 (WP_160628049.1, 392 aa)
